Phytohormone action > signalling peptides > NCRP (non-cysteine-rich-peptide) category > CEP-peptide activity > CEP-peptide receptor (CEPR)
Sequoiadendron giganteum, MapMan bin assignment (PLAZA 5.0)

Identifier: 11.10.1.3.2
Parent bin: Phytohormone action > signalling peptides > NCRP (non-cysteine-rich-peptide) category > CEP-peptide activity

Genes assigned to this bin (6):
SEGI_40744, SEGI_11580, SEGI_14389, SEGI_31621, SEGI_39679, SEGI_35620
